Organism: Photorhabdus hindustanensis. Proteins placed by automatic annotation (unreviewed entries).

Sub-pathway: L-homoserine from L-aspartate
Step 1 of 3: aspartate kinase (EC 2.7.2.4). Genes: C6H66_01015 (A0A2S8Q998)
  L-aspartate + ATP = 4-phospho-L-aspartate + ADP [RHEA:23776]
Step 1 of 3: aspartate kinase (EC 2.7.2.4); homoserine dehydrogenase (EC 1.1.1.3). Genes: metL (C6H66_14245, A0A2S8PZV7)
  L-aspartate + ATP = 4-phospho-L-aspartate + ADP [RHEA:23776]
  L-homoserine + NAD(+) = L-aspartate 4-semialdehyde + NADH + H(+) [RHEA:15757]
  L-homoserine + NADP(+) = L-aspartate 4-semialdehyde + NADPH + H(+) [RHEA:15761]
Step 2 of 3: aspartate-semialdehyde dehydrogenase (EC 1.2.1.11). Genes: asd (C6H66_20285, A0A2S8PW74), asd (C6H66_14570, A0A2S8PZQ6)
  L-aspartate 4-semialdehyde + phosphate + NADP(+) = 4-phospho-L-aspartate + NADPH + H(+) [RHEA:24284]

Sub-pathway: L-methionine from L-homocysteine (MetE route)
Step 1 of 1: 5-methyltetrahydropteroyltriglutamate--homocysteine S-methyltransferase (EC 2.1.1.14). Genes: metE (C6H66_04230, A0A2S8Q7G1)
  5-methyltetrahydropteroyltri-L-glutamate + L-homocysteine = tetrahydropteroyltri-L-glutamate + L-methionine [RHEA:21196]

Sub-pathway: O-succinyl-L-homoserine from L-homoserine
Step 1 of 1: homoserine O-succinyltransferase (EC 2.3.1.46). Genes: metAS (C6H66_22055, A0A0A0CP20)
  L-homoserine + succinyl-CoA = O-succinyl-L-homoserine + CoA [RHEA:22008]

Pathway: L-methionine biosynthesis via de novo pathway (amino-acid biosynthesis) in Photorhabdus hindustanensis.
